One subsystem of EMBL GEMs Mycobacterium bohemicum DSM 44277, a genome-scale metabolic model of Mycobacterium bohemicum DSM 44277: 5 reactions and 8 genes.
The model file names no subsystems; reactions are grouped by the subsystem or pathway that their identifiers have in BiGG, VMH, KEGG or MetaCyc, so a group may be only a fragment of its pathway.

- Butanoyl-CoA <=> Isobutyryl-CoA in the cytosol. Isobutyryl-CoA mutase (EC 5.4.99.13), encoded by WP_085182588.1 and WP_085182589.1.
- Myo-Inositol + NAD+ => H+ + NADH + 2-Inosose in the cytosol. Inositol 2-dehydrogenase (EC 1.1.1.18), encoded by WP_085180223.1 or WP_085181126.1.
- Acetoacetate + Succinyl-CoA => Acetoacetyl-CoA + Succinate in the cytosol. 3-oxoacid CoA-transferase (Succinyl-CoA: acetoacetate) (EC 2.8.3.5), encoded by WP_085183088.1 and WP_085183089.1.
- CoA + Pyruvate + Ferredoxin (oxidized form 4:2) => Acetyl-CoA + CO2 + H+ + Ferredoxin (reduced form 4:2) in the cytosol. Pyruvate synthase, encoded by WP_085180922.1.
- ATP + Phosphate + Pyruvate => AMP + H+ + Phosphoenolpyruvate + Diphosphate in the cytosol. Pyruvate,phosphate dikinase. (EC 2.7.9.1), encoded by WP_085180484.1.

Subsystem: Central Metabolism